EMBL GEMs Marinobacterium litorale DSM 23545: Lipids
Organism: Marinobacterium litorale DSM 23545
5 reactions and 3 genes.
The model file names no subsystems; reactions are grouped by the subsystem or pathway that their identifiers have in BiGG, VMH, KEGG or MetaCyc, so a group may be only a fragment of its pathway.

1. Acetyl CoA C acyltransferase  decanoyl CoA (ACACT5r_1), EC 2.3.1.16
   Acetyl-CoA + Decanoyl CoA <-> 3-Oxododecanoyl-CoA + CoA  (cytosol)
   Genes: WP_027854507.1

2. Acetyl CoA C acyltransferase  dodecanoyl CoA (ACACT6r_1)
   Acetyl-CoA + Dodecanoyl CoA n C120CoA <-> 3-Oxotetradecanoyl-CoA + CoA  (cytosol)
   Genes: WP_027854507.1

3. Acyl CoA dehydrogenase  2 methylbutnoyl CoA (ACOAD20), EC 1.3.99.2
   O2 + 2 2-Methylbutanoyl-CoA -> 2 H2O + 2 Trans-2-Methylbut-2-enoyl-CoA  (cytosol)
   Genes: WP_027855402.1

4. Acyl CoA dehydrogenase  decanoyl CoA (ACOAD4_1), EC 1.1.1, 1.3.99.3
   NAD+ + Decanoyl CoA <-> Trans-Dec-2-enoyl-CoA + H+ + NADH  (cytosol)
   Genes: WP_027853150.1 or WP_027855402.1

5. Acyl CoA dehydrogenase  dodecanoyl CoA (ACOAD5_1)
   NAD+ + Dodecanoyl CoA n C120CoA <-> H+ + NADH + Trans Dodec 2 enoyl CoA  (cytosol)
   Genes: WP_027853150.1 or WP_027855402.1